GMP biosynthesis in Stylophora pistillata

Class: Purine metabolism. Proteins placed by automatic annotation (unreviewed entries).

Other members. Genes: GMPS (AWC38_SpisGene7473, A0A2B4SFI2)
